Phospholipid metabolism in Ursus maritimus

Class: Lipid metabolism. Proteins placed by automatic annotation (unreviewed entries).

Member: 1-acylglycerophosphocholine O-acyltransferase (EC 2.3.1.23); 1-acylglycerol-3-phosphate O-acyltransferase (EC 2.3.1.51); 1-alkylglycerophosphocholine O-acetyltransferase (EC 2.3.1.67); plasmalogen synthase (EC 2.3.1.25). Genes: LPCAT2 (A0A384D1G7)
  a 1-acyl-sn-glycero-3-phosphocholine + an acyl-CoA = a 1,2-diacyl-sn-glycero-3-phosphocholine + CoA [RHEA:12937]
  1-hexadecanoyl-sn-glycero-3-phosphocholine + (9Z)-octadecenoyl-CoA = 1-hexadecanoyl-2-(9Z-octadecenoyl)-sn-glycero-3-phosphocholine + CoA [RHEA:35991]
  a 1-acyl-sn-glycero-3-phosphate + an acyl-CoA = a 1,2-diacyl-sn-glycero-3-phosphate + CoA [RHEA:19709]
  a 1-O-alkyl-sn-glycero-3-phosphocholine + acetyl-CoA = a 1-O-alkyl-2-acetyl-sn-glycero-3-phosphocholine + CoA [RHEA:18461]
  1-hexadecanoyl-sn-glycero-3-phosphocholine + acetyl-CoA = 1-hexadecanoyl-2-acetyl-sn-glycero-3-phosphocholine + CoA [RHEA:37703]
  a 1-O-(1Z-alkenyl)-sn-glycero-3-phosphocholine + an acyl-CoA = a 1-O-(1Z-alkenyl)-2-acyl-sn-glycero-3-phosphocholine + CoA [RHEA:10344]
  1-O-hexadecyl-sn-glycero-3-phosphocholine + acetyl-CoA = 1-O-hexadecyl-2-acetyl-sn-glycero-3-phosphocholine + CoA [RHEA:37719]
  1-hexadecanoyl-sn-glycero-3-phosphate + (9Z)-octadecenoyl-CoA = 1-hexadecanoyl-2-(9Z-octadecenoyl)-sn-glycero-3-phosphate + CoA [RHEA:33187]
  1-(9Z-octadecenoyl)-sn-glycero-3-phosphate + (9Z)-octadecenoyl-CoA = 1,2-di-(9Z-octadecenoyl)-sn-glycero-3-phosphate + CoA [RHEA:37131]
  1-O-octadecyl-sn-glycero-3-phosphocholine + acetyl-CoA = 1-O-octadecyl-2-acetyl-sn-glycero-3-phosphocholine + CoA [RHEA:37699]
  pentadecanoyl-CoA + 1-(9Z-octadecenoyl)-sn-glycero-3-phosphate = 1-(9Z)-octadecenoyl-2-pentadecanoyl-sn-glycero-3-phosphate + CoA [RHEA:37175]
  1-O-octadecyl-sn-glycero-3-phosphocholine + (5Z,8Z,11Z,14Z)-eicosatetraenoyl-CoA = 1-O-octadecyl-2-(5Z,8Z,11Z,14Z)-eicosatetraenoyl-sn-glycero-3-phosphocholine + CoA [RHEA:37747]
  1-(9Z-octadecenoyl)-sn-glycero-3-phosphate + (9Z,12Z)-octadecadienoyl-CoA = 1-(9Z)-octadecenoyl-2-(9Z,12Z)-octadecadienoyl-sn-glycero-3-phosphate + CoA [RHEA:37159]
  1-heptadecanoyl-sn-glycero-3-phosphate + (9Z)-octadecenoyl-CoA = 1-heptadecanoyl-2-(9Z)-octadecenoyl-sn-glycero-3-phosphate + CoA [RHEA:37151]
  1-octadecanoyl-sn-glycero-3-phosphocholine + acetyl-CoA = 1-octadecanoyl-2-acetyl-sn-glycero-3-phosphocholine + CoA [RHEA:37707]
  a 1-O-(1Z-alkenyl)-sn-glycero-3-phosphocholine + acetyl-CoA = 1-O-(1Z)-alkenyl-2-acetyl-sn-glycero-3-phosphocholine + CoA [RHEA:37711]
  1-octadecanoyl-sn-glycero-3-phosphate + (9Z)-octadecenoyl-CoA = 1-octadecanoyl-2-(9Z-octadecenoyl)-sn-glycero-3-phosphate + CoA [RHEA:37163]
  1-(9Z-octadecenoyl)-sn-glycero-3-phosphate + tetradecanoyl-CoA = 1-(9Z)-octadecenoyl-2-tetradecanoyl-sn-glycero-3-phosphate + CoA [RHEA:37171]
  nonadecanoyl-CoA + 1-(9Z-octadecenoyl)-sn-glycero-3-phosphate = 1-(9Z)-octadecenoyl-2-nonadecanoyl-sn-glycero-3-phosphate + CoA [RHEA:37595]
  1-(9Z-octadecenoyl)-sn-glycero-3-phosphate + hexadecanoyl-CoA = 1-(9Z)-octadecenoyl-2-hexadecanoyl-sn-glycero-3-phosphate + CoA [RHEA:37143]
  heptadecanoyl-CoA + 1-(9Z-octadecenoyl)-sn-glycero-3-phosphate = 1-(9Z)-octadecenoyl-2-heptadecanoyl-sn-glycero-3-phosphate + CoA [RHEA:37155]
Member: phosphatidate phosphatase (EC 3.1.3.4); diacylglycerol diphosphate phosphatase (EC 3.6.1.75). Genes: PLPP5 (A0A8M1GWJ6)
  a 1,2-diacyl-sn-glycero-3-phosphate + H2O = a 1,2-diacyl-sn-glycerol + phosphate [RHEA:27429]
  a 1,2-diacyl-sn-glycerol 3-diphosphate + H2O = a 1,2-diacyl-sn-glycero-3-phosphate + phosphate + H(+) [RHEA:27449]
  1-(9Z-octadecenoyl)-sn-glycero-3-phosphate + H2O = 1-(9Z-octadecenoyl)-sn-glycerol + phosphate [RHEA:39835]
  1,2-dioctanoyl-sn-glycero-3-phosphate + H2O = 1,2-dioctanoyl-sn-glycerol + phosphate [RHEA:42860]
  1,2-dioctanoyl-sn-glycero-3-diphosphate + H2O = 1,2-dioctanoyl-sn-glycero-3-phosphate + phosphate + H(+) [RHEA:42856]
Member: phosphatidate phosphatase (EC 3.1.3.4); diacylglycerol diphosphate phosphatase (EC 3.6.1.75); 2-lysophosphatidate phosphatase (EC 3.1.3.106). Genes: PLPP1 (A0A384C471)
  a 1,2-diacyl-sn-glycero-3-phosphate + H2O = a 1,2-diacyl-sn-glycerol + phosphate [RHEA:27429]
  1,2-dihexadecanoyl-sn-glycero-3-phosphate + H2O = 1,2-dihexadecanoyl-sn-glycerol + phosphate [RHEA:43236]
  a monoacyl-sn-glycero-3-phosphate + H2O = a monoacylglycerol + phosphate [RHEA:46736]
  (9Z)-octadecenoyl-sn-glycero-3-phosphate + H2O = (9Z-octadecenoyl)-glycerol + phosphate [RHEA:50884]
  an N-acylsphing-4-enine 1-phosphate + H2O = an N-acylsphing-4-enine + phosphate [RHEA:33743]
  1,2-di-(9Z-octadecenoyl)-sn-glycero-3-phosphate + H2O = 1,2-di-(9Z-octadecenoyl)-sn-glycerol + phosphate [RHEA:43244]
  N-(9Z-octadecenoyl)-ethanolamine phosphate + H2O = N-(9Z-octadecenoyl) ethanolamine + phosphate [RHEA:62160]
  sphing-4-enine 1-phosphate + H2O = sphing-4-enine + phosphate [RHEA:27518]
  N-(octanoyl)-sphing-4-enine-1-phosphate + H2O = N-octanoylsphing-4-enine + phosphate [RHEA:62040]
  a 1,2-diacyl-sn-glycerol 3-diphosphate + H2O = a 1,2-diacyl-sn-glycero-3-phosphate + phosphate + H(+) [RHEA:27449]
  1-(9Z-octadecenoyl)-sn-glycero-3-phosphate + H2O = 1-(9Z-octadecenoyl)-sn-glycerol + phosphate [RHEA:39835]
  1-hexadecanoyl-2-(9Z-octadecenoyl)-sn-glycero-3-phosphate + H2O = 1-hexadecanoyl-2-(9Z-octadecenoyl)-sn-glycerol + phosphate [RHEA:41255]
  a 1-acyl-sn-glycero-3-phosphate + H2O = a 1-acyl-sn-glycerol + phosphate [RHEA:33155]
Member: phosphatidate phosphatase (EC 3.1.3.4); diacylglycerol diphosphate phosphatase (EC 3.6.1.75); 2-lysophosphatidate phosphatase (EC 3.1.3.106). Genes: PLPP1 (A0A384C428)
  a 1,2-diacyl-sn-glycero-3-phosphate + H2O = a 1,2-diacyl-sn-glycerol + phosphate [RHEA:27429]
  1,2-di-(9Z-octadecenoyl)-sn-glycero-3-phosphate + H2O = 1,2-di-(9Z-octadecenoyl)-sn-glycerol + phosphate [RHEA:43244]
  an N-acylsphing-4-enine 1-phosphate + H2O = an N-acylsphing-4-enine + phosphate [RHEA:33743]
  N-(9Z-octadecenoyl)-ethanolamine phosphate + H2O = N-(9Z-octadecenoyl) ethanolamine + phosphate [RHEA:62160]
  a monoacyl-sn-glycero-3-phosphate + H2O = a monoacylglycerol + phosphate [RHEA:46736]
  1,2-dihexadecanoyl-sn-glycero-3-phosphate + H2O = 1,2-dihexadecanoyl-sn-glycerol + phosphate [RHEA:43236]
  sphing-4-enine 1-phosphate + H2O = sphing-4-enine + phosphate [RHEA:27518]
  (9Z)-octadecenoyl-sn-glycero-3-phosphate + H2O = (9Z-octadecenoyl)-glycerol + phosphate [RHEA:50884]
  N-(octanoyl)-sphing-4-enine-1-phosphate + H2O = N-octanoylsphing-4-enine + phosphate [RHEA:62040]
  a 1,2-diacyl-sn-glycerol 3-diphosphate + H2O = a 1,2-diacyl-sn-glycero-3-phosphate + phosphate + H(+) [RHEA:27449]
  1-(9Z-octadecenoyl)-sn-glycero-3-phosphate + H2O = 1-(9Z-octadecenoyl)-sn-glycerol + phosphate [RHEA:39835]
  a 1-acyl-sn-glycero-3-phosphate + H2O = a 1-acyl-sn-glycerol + phosphate [RHEA:33155]
  1-hexadecanoyl-2-(9Z-octadecenoyl)-sn-glycero-3-phosphate + H2O = 1-hexadecanoyl-2-(9Z-octadecenoyl)-sn-glycerol + phosphate [RHEA:41255]
Member: phosphatidate phosphatase (EC 3.1.3.4); diacylglycerol diphosphate phosphatase (EC 3.6.1.75); 2-lysophosphatidate phosphatase (EC 3.1.3.106). Genes: PLPP1 (A0A8M1F8K3)
  a 1,2-diacyl-sn-glycero-3-phosphate + H2O = a 1,2-diacyl-sn-glycerol + phosphate [RHEA:27429]
  N-(9Z-octadecenoyl)-ethanolamine phosphate + H2O = N-(9Z-octadecenoyl) ethanolamine + phosphate [RHEA:62160]
  sphing-4-enine 1-phosphate + H2O = sphing-4-enine + phosphate [RHEA:27518]
  (9Z)-octadecenoyl-sn-glycero-3-phosphate + H2O = (9Z-octadecenoyl)-glycerol + phosphate [RHEA:50884]
  1,2-di-(9Z-octadecenoyl)-sn-glycero-3-phosphate + H2O = 1,2-di-(9Z-octadecenoyl)-sn-glycerol + phosphate [RHEA:43244]
  a monoacyl-sn-glycero-3-phosphate + H2O = a monoacylglycerol + phosphate [RHEA:46736]
  1,2-dihexadecanoyl-sn-glycero-3-phosphate + H2O = 1,2-dihexadecanoyl-sn-glycerol + phosphate [RHEA:43236]
  an N-acylsphing-4-enine 1-phosphate + H2O = an N-acylsphing-4-enine + phosphate [RHEA:33743]
  N-(octanoyl)-sphing-4-enine-1-phosphate + H2O = N-octanoylsphing-4-enine + phosphate [RHEA:62040]
  a 1,2-diacyl-sn-glycerol 3-diphosphate + H2O = a 1,2-diacyl-sn-glycero-3-phosphate + phosphate + H(+) [RHEA:27449]
  1-(9Z-octadecenoyl)-sn-glycero-3-phosphate + H2O = 1-(9Z-octadecenoyl)-sn-glycerol + phosphate [RHEA:39835]
  a 1-acyl-sn-glycero-3-phosphate + H2O = a 1-acyl-sn-glycerol + phosphate [RHEA:33155]
  1-hexadecanoyl-2-(9Z-octadecenoyl)-sn-glycero-3-phosphate + H2O = 1-hexadecanoyl-2-(9Z-octadecenoyl)-sn-glycerol + phosphate [RHEA:41255]
Other members. Genes: LPCAT1 (A0A8M1FT12), PLPP5 (A0A8M1GTZ1)
